Porphyrin and Chrophyll metabolism in Aspergillus oryzae
Subsystem of pAo_RIB40 (panAsp-GEM), a genome-scale metabolic model of Aspergillus oryzae. It holds 16 reactions and 17 genes.

- L-glutamyl-tRNA(Glu) + NADPH => (S)-4-amino-5-oxopentanoic acid + transfer RNA + NADP(+) in the cytoplasm. Glutamyl-tRNA reductase (EC 1.2.1.70), no gene assigned.
- (S)-4-amino-5-oxopentanoic acid => 5-aminolevulinate in the cytoplasm. Glutamate-1-semialdehyde 2,1-aminomutase (EC 5.4.3.8), encoded by cluster_928.
- 2 5-aminolevulinate => 2 H2O + porphobilinogen in the cytoplasm. Porphobilinogen synthase (EC 4.2.1.24), encoded by cluster_11307.
- H2O + 4 porphobilinogen => hydroxymethylbilane + 4 NH3 in the cytoplasm. Hydroxymethylbilane synthase (EC 2.5.1.61), encoded by cluster_11772 or cluster_12331.
- hydroxymethylbilane => H2O + uroporphyrinogen III in the cytoplasm. Uroporphyrinogen-III synthase (EC 4.2.1.75), encoded by cluster_12386.
- uroporphyrinogen III => 4 CO2 + coproporphyrinogen III in the cytoplasm. Uroporphyrinogen decarboxylase (EC 4.1.1.37), encoded by cluster_11329.
- S-adenosyl-L-methionine + uroporphyrinogen III => precorrins + S-adenosyl-L-homocysteine in the cytoplasm. Uroporphyrin-III C-methyltransferase (EC 2.1.1.107), encoded by cluster_6744.
- NAD(+) + precorrins => NADH + sirohydrochlorin in the cytoplasm. Precorrin-2 dehydrogenase (EC 1.3.1.76), encoded by cluster_15499.
- sirohydrochlorin => siroheme in the cytoplasm. Precorrin-2 dehydrogenase (EC 4.99.1.4), encoded by cluster_15499.
- glycine + succinyl-CoA => 5-aminolevulinate + CO2 + CoA in the mitochondrion. 5-aminolevulinic acid synthase (EC 2.3.1.37), encoded by cluster_5368.
- coproporphyrinogen III [mitochondrion] + oxygen [mitochondrion] => protoporphyrinogen [cytoplasm] + 2 CO2 [mitochondrion] + 2 H2O [mitochondrion]. Coproporphyrinogen III oxidase (EC 1.3.3.3), encoded by cluster_7040.
- protoporphyrinogen [cytoplasm] + oxygen [mitochondrion] => H2O [mitochondrion] + protoporphyrin [mitochondrion]. Protoporphyrinogen oxidase (EC 1.3.3.4), encoded by cluster_1990 or cluster_7220.
- protoporphyrin => heme b in the mitochondrion. Ferrochelatase (EC 4.99.1.1), encoded by cluster_418.
- heme b => heme o in the mitochondrion. Heme A farnesyltransferase (EC 2.5.1.-), encoded by cluster_7639.
- heme o + oxygen => heme a + H2O in the mitochondrion. cytochrome oxidase assembly factor COX15, encoded by cluster_8138.
- apocytochrome C + heme b => cytochrome c in the mitochondrion. Cytochrome c1 heme lyase (EC 4.4.1.17), encoded by cluster_13846 or cluster_1827.